choline biosynthesis III

Organism: Zea mays Ky21
Source: MaizeGDB_E2P2_Ky21 E2P2 pathway table (computationally predicted pathway/genome database)

Steps:
1. H+ + phosphocholine + CTP => CDP-choline + diphosphate (EC 2.7.7.15; 2.7.7.15-RXN)
   enzyme: choline-phosphate cytidylyltransferase, encoded by Zm00031ab025560, Zm00031ab178730, Zm00031ab242800, Zm00031ab432910
2. a 1,2-diacyl-sn-glycerol + CDP-choline => a phosphatidylcholine + CMP + H+ (EC 2.7.8.2; RXN-5781)
   enzyme: diacylglycerol cholinephosphotransferase, encoded by Zm00031ab239480, Zm00031ab269250, Zm00031ab287480, Zm00031ab287490, Zm00031ab289630, Zm00031ab401730
3. a phosphatidylcholine + H2O => a phosphatidate + choline + H+ (EC 3.1.4.4; PHOSCHOL-RXN)
   enzyme: phospholipase D, encoded by Zm00031ab001450, Zm00031ab008480, Zm00031ab019570, Zm00031ab022060, Zm00031ab101200, Zm00031ab103590, Zm00031ab108100, Zm00031ab126870, Zm00031ab186730, Zm00031ab239520, Zm00031ab240770, Zm00031ab245910, Zm00031ab285980, Zm00031ab294120, Zm00031ab296910, Zm00031ab345290, Zm00031ab348300, Zm00031ab350460, Zm00031ab353430, Zm00031ab378740, Zm00031ab401460, Zm00031ab408070

Genes (32): Zm00031ab025560, Zm00031ab178730, Zm00031ab242800, Zm00031ab432910, Zm00031ab239480, Zm00031ab269250, Zm00031ab287480, Zm00031ab287490, Zm00031ab289630, Zm00031ab401730, Zm00031ab001450, Zm00031ab008480, Zm00031ab019570, Zm00031ab022060, Zm00031ab101200, Zm00031ab103590, Zm00031ab108100, Zm00031ab126870, Zm00031ab186730, Zm00031ab239520, Zm00031ab240770, Zm00031ab245910, Zm00031ab285980, Zm00031ab294120, Zm00031ab296910, Zm00031ab345290, Zm00031ab348300, Zm00031ab350460, Zm00031ab353430, Zm00031ab378740, Zm00031ab401460, Zm00031ab408070

Identifier: PWY-3561
Pathway class: Choline Biosynthesis
Evidence in the reference record: computational

Summary (from the reference record of this pathway):
General information: Choline is a fundamental metabolite in plants because of its contribution to the synthesis of the membrane phospholipid phosphatidylcholine, which accounts for 40 to 60% of lipids in non-plastid plant membranes [PMID 12215503]. Choline is also a precursor for the formation of glycine betaine (glycine betaine biosynthesis III (plants)) in certain plants such as spinach, where this osmoprotectant is accumulated and confers also tolerance to salinity, drought, and other environmental stresses. In addition choline has been recognized as an essential nutrient for humans [PMID 11481443]. The choline biosynthetic pathway enables plants to decouple choline synthesis from lipid metabolism (Kennedy pathway - diacylglycerol and triacylglycerol biosynthesis) and provides them with the metabolic flexibility to adapt to environmental conditions where large and variable amounts of choline are beneficial for survival [PMID 11461929]. Pathway information: The first step in choline biosynthesis is the direct decarboxylation of serine to ethanolamine [PMID 11461929], which is catalyzed by a serine decarboxylase unique to plants [PMID 14634155]. Ethanolamine is widely recognized as the entrance compound to choline biosynthesis. The pathway variant displayed (nucleotide pathway) represents the biosynthetic route as found in diverse plant families. The synthesis of choline from ethanolamine may take place at three parallel pathways, where three consecutive N-methylation steps are carried out either on free-bases, phospho-bases [PMID 10799484], phosphatidyl-bases [PMID 11481443] or a mixture of the latter. The synthesis of intermediates on both the phospho-base and phosphatidyl-base level includes the nucleotide pathway via CDP-phosphoaminoalcohol and the methylation pathway. However, it has been pointed out that the synthesis of phosphatidylethanolamine and phosphatidylcholine is characterized by a high degree of interaction and furcation on the various levels of arising intermediates. Consequently, it has been assumed that the reactions embedded in the nucleotide and methylation pathways may be two characteristics of one overall phosphoaminoalcohol pathway for the formation of phosphatidylcholine in plants. The release of choline from the different pathway levels is also species-specific. Phosphocholine can either be directly dephosphorylated to release choline as observed in spinach [PMID 12232019] or incorporated into phosphatidylcholine with the subsequent release of choline, as in tobacco [PMID 10806254]. The latter reaction has been shown to be specifically catalyzed by phospholipase D (phospholipases) in castor bean [PMID 8051126]. Although a well-defined physiological role of phospholipase D (PLD) still await further research, progress has been made to assign some members of the heterogeneous family of PLD's to distinct cellular functions. The remaining enzymes involved in this pathway, phosphoaminoalcohol cytidylyltransferase and CDP-aminoalcohol phosphotransferase, cover a broader spectrum of substrates. This may be beneficial to process the heterogeneous mixture of possible substrates but it also indicates that the pathway flux is probably controlled more upstream.
